ABC transporters - Paralcaligenes sp. KSB-10
KEGG pathway park02010
Organism: Paralcaligenes sp. KSB-10 (Prokaryotes > Bacteria > Betaproteobacteria > Paralcaligenes)
The steps and any description are KEGG's general ones. This genome's genes are matched to them by orthology.
Class: Environmental Information Processing > Membrane transport

The ATP-binding cassette (ABC) transporters form one of the largest known protein families, and are widespread in bacteria, archaea, and eukaryotes. They couple ATP hydrolysis to active transport of a wide variety of substrates such as ions, sugars, lipids, sterols, peptides, proteins, and drugs. The structure of a prokaryotic ABC transporter usually consists of three components; typically two integral membrane proteins each having six transmembrane segments, two peripheral proteins that bind and hydrolyze ATP, and a periplasmic (or lipoprotein) substrate-binding protein. Many of the genes for the three components form operons as in fact observed in many bacterial and archaeal genomes. On the other hand, in a typical eukaryotic ABC transporter, the membrane spanning protein and the ATP-binding protein are fused, forming a multi-domain protein with the membrane-spanning domain (MSD) and the nucleotide-binding domain (NBD).

[Interactions and regulation (reference wiring, genes placed by orthology)]
  Sulfate/Thiosulfate is linked to the complex of LSG25_04910 [cysA] + cysW + cysT (relation type not given).
  Orthophosphate is linked to the complex of pstB + pstA + pstC + pstS (relation type not given).
  Nitrate/Nitrite/Cyanate is linked to the complex of LSG25_15720 [nrtC] + ntrB + LSG25_15710 [nrtA] (relation type not given).
  L-Lysine/L-Arginine/L-Ornithine is linked to the complex of LSG25_05955 [hisQ] + hisM + LSG25_05965 [hisP] (relation type not given).
  L-Glutamine is linked to the complex of glnQ + LSG25_07965 [glnP] + glnH (relation type not given).
  Orthophosphoric monoester is linked to the complex of phnC + phnE + phnD (relation type not given).
  L-Histidine is linked to the complex of LSG25_05965 [hisP] + LSG25_05955 [hisQ] + hisM + LSG25_05950 [hisJ] (relation type not given).
  Taurine is linked to the complex of LSG25_08770 [tauB] + LSG25_08775 [tauC] + tauA (relation type not given).
  Alkanesulfonate is linked to the complex of LSG25_07565 [ssuB] group (LSG25_07565 [ssuB], LSG25_12700 [ssuB], LSG25_15570 [ssuB], LSG25_04940 [ssuB]) + LSG25_07560 [ssuC] group (LSG25_07560 [ssuC], LSG25_12705 [ssuC], LSG25_15575 [ssuC], LSG25_04935 [ssuC]) + LSG25_07570 [ssuA] group (LSG25_07570 [ssuA], LSG25_12760 [ssuA], LSG25_14800 [ssuA], LSG25_15565 [ssuA], LSG25_17205 [ssuA], LSG25_04945 [ssuA]) (relation type not given).
  L-Glutamate/L-Aspartate is linked to the complex of LSG25_03270 [gltL]/LSG25_05405 [gltL] + LSG25_17480 [gltJ]/LSG25_03280 [gltJ]/LSG25_05415 [gltJ] + LSG25_17475 [gltK]/LSG25_03275 [gltK]/LSG25_05410 [gltK] + LSG25_17485 [gltI]/LSG25_03285 [gltI]/LSG25_05420 [gltI] (relation type not given).
  Fe3+ is linked to the complex of LSG25_02115 [afuC]/LSG25_02430 [afuC]/LSG25_05680 [afuC] + LSG25_02120 [afuB] group (LSG25_02120 [afuB], LSG25_02425 [afuB], LSG25_02530 [afuB], LSG25_05675 [afuB]) + LSG25_02125 [afuA] group (LSG25_02125 [afuA], LSG25_02435 [afuA], LSG25_02525 [afuA], LSG25_05670 [afuA]) (relation type not given).
  Molybdate is linked to the complex of LSG25_07610 [modC] + modB + modA/LSG25_03730 [modA] (relation type not given).
  L-Cystine is linked to the complex of LSG25_15620 [tcyB] + LSG25_15625 [tcyA] (relation type not given).
  L-Amino acid is linked to the complex of LSG25_12120 [aapP] + LSG25_12125 [aapM] + LSG25_12130 [aapQ] + LSG25_12535 [aapJ] (relation type not given).
  L-Glutamate is linked to the complex of LSG25_19125 [gluA] + LSG25_19140 [gluD] + LSG25_19135 [gluC] + LSG25_19130 [gluB] (relation type not given).
  Lipoprotein is linked to the complex of LSG25_01345 [lolD] + LSG25_01340 [lolC_E_F] (relation type not given).
  Mannopine is linked to LSG25_13020 [attA2] (relation type not given).
  Putrescine is linked to the complex of LSG25_04055 [potI] + potA + LSG25_04070 [potF] + LSG25_04060 [potH] (relation type not given).
  Lipopolysaccharide is linked to the complex of lptB + lptG + lptF (relation type not given).
  Maltose/Maltodextrin is linked to ugpC/LSG25_00740 [msmX] (relation type not given).
  Betaine/Choline/L-Proline is linked to LSG25_16315 [proV] (relation type not given).
  Galactose oligosaccharide/Cyclomaltodextrin/Maltodextrin is linked to ugpC/LSG25_00740 [msmX] (relation type not given).
  L-Valine/L-Leucine/L-Isoleucine is linked to the complex of LSG25_13400 [livG] group (LSG25_13400 [livG], LSG25_08190 [livF], LSG25_06395 [livF], LSG25_06650 [livF], LSG25_07245 [livF], LSG25_08460 [livF], LSG25_09510 [livF], LSG25_09585 [livF], LSG25_09605 [livF], LSG25_09975 [livF], LSG25_11680 [livF], LSG25_12545 [livF], LSG25_13300 [livF], LSG25_13325 [livF], LSG25_13755 [livF], LSG25_15940 [livF], LSG25_16500 [livF], LSG25_16880 [livF], LSG25_18415 [livF], LSG25_19990 [livF], LSG25_00450 [livF], LSG25_00915 [livF], LSG25_01945 [livF], LSG25_02210 [livF]) + livG group (livG, LSG25_09610 [livG], LSG25_11685 [livG], LSG25_13400 [livG], LSG25_18420 [livG], LSG25_00445 [livG], LSG25_06390 [livG], LSG25_06645 [livG], LSG25_07250 [livG], LSG25_08195 [livG], LSG25_08465 [livG], LSG25_09515 [livG], LSG25_09580 [livG], LSG25_12565 [livG], LSG25_13295 [livG], LSG25_13320 [livG], LSG25_13760 [livG], LSG25_15935 [livG], LSG25_16505 [livG], LSG25_16885 [livG], LSG25_19995 [livG], LSG25_00910 [livG], LSG25_01940 [livG]) + LSG25_07255 [livH] group (LSG25_07255 [livH], LSG25_06385 [livM], LSG25_06665 [livM], LSG25_08180 [livM], LSG25_08470 [livM], LSG25_09520 [livM], LSG25_09600 [livM], LSG25_09610 [livG], LSG25_09985 [livM], LSG25_11685 [livG], LSG25_12555 [livM], LSG25_13290 [livM], LSG25_13315 [livM], LSG25_13400 [livG], LSG25_13765 [livM], LSG25_15930 [livM], LSG25_16510 [livM], LSG25_16890 [livM], LSG25_18420 [livG], LSG25_20000 [livM], LSG25_00445 [livG], LSG25_00905 [livM], LSG25_01935 [livM], LSG25_02200 [livM]) + livH group (livH, LSG25_08185 [livH], LSG25_06380 [livH], LSG25_06660 [livH], LSG25_07255 [livH], LSG25_08475 [livH], LSG25_09525 [livH], LSG25_09595 [livH], LSG25_09615 [livH], LSG25_09990 [livH], LSG25_11690 [livH], LSG25_12560 [livH], LSG25_13285 [livH], LSG25_13310 [livH], LSG25_13405 [livH], LSG25_13770 [livH], LSG25_15925 [livH], LSG25_16515 [livH], LSG25_16895 [livH], LSG25_18425 [livH], LSG25_20005 [livH], LSG25_00440 [livH], LSG25_00900 [livH], LSG25_01930 [livH]) + LSG25_06375 [livK] group (LSG25_06375 [livK], LSG25_06410 [livK], LSG25_06655 [livK], LSG25_06720 [livK], LSG25_07260 [livK], LSG25_08175 [livK], LSG25_08480 [livK], LSG25_09530 [livK], LSG25_09590 [livK], LSG25_09620 [livK], LSG25_09995 [livK], LSG25_11695 [livK], LSG25_12550 [livK], LSG25_13280 [livK], LSG25_13305 [livK], LSG25_13410 [livK], LSG25_13735 [livK], LSG25_13775 [livK], LSG25_14595 [livK], LSG25_15920 [livK], LSG25_16520 [livK], LSG25_16900 [livK], LSG25_18410 [livK], LSG25_20010 [livK], LSG25_00435 [livK], LSG25_00895 [livK], LSG25_01915 [livK], LSG25_02155 [livK], LSG25_03585 [livK], LSG25_05030 [livK]) (relation type not given).
  Melibiose/Raffinose/Isomaltotriose is linked to ugpC/LSG25_00740 [msmX] (relation type not given).
  Mannitol/D-Sorbitol is linked to ugpC/LSG25_00740 [msmX] (relation type not given).
  D-Methionine is linked to the complex of LSG25_07985 [metN] + LSG25_07980 [metI] + LSG25_07975 [metQ] (relation type not given).
  Urea is linked to the complex of urtE + urtD + urtC + urtB + urtA (relation type not given).
  Sucrose/Maltose/alpha,alpha-Trehalose is linked to ugpC/LSG25_00740 [msmX] (relation type not given).
  Glutathione is linked to the complex of LSG25_17955 [gsiA]/LSG25_05765 [gsiA] + gsiD + gsiC + gsiB (relation type not given).
  Cellobiose is linked to ugpC/LSG25_00740 [msmX] (relation type not given).
  alpha-1,5-L-Arabinobiose/alpha-1,5-L-Arabinotriose/alpha-1,5-L-Arabinotetraose is linked to ugpC/LSG25_00740 [msmX] (relation type not given).
  Chitobiose is linked to ugpC/LSG25_00740 [msmX] (relation type not given).
  Phospholipid is linked to the complex of LSG25_14635 [mlaF] + mlaE + LSG25_14655 [mlaC] + mlaD (relation type not given).
  D-Glucose/D-Mannose is linked to the complex of ugpC/LSG25_00740 [msmX] + LSG25_06040 [gtsA] (relation type not given).
  sn-Glycerol 3-phosphate is linked to the complex of LSG25_02165 [ugpC] + ugpE + ugpA + ugpB (relation type not given).

[Genes]
  LSG25_04895: sulfate ABC transporter substrate-binding protein [K23163]
  cysT (LSG25_04900): sulfate ABC transporter permease subunit CysT [K02046]
  cysW (LSG25_04905): sulfate ABC transporter permease subunit CysW [K02047]
  LSG25_04910: sulfate ABC transporter ATP-binding protein [K02045; EC 7.3.2.3]
  LSG25_15710: ABC transporter substrate-binding protein [K15576]
  ntrB (LSG25_15715): nitrate ABC transporter permease [K15577]
  LSG25_15720: ABC transporter ATP-binding protein [K15578; EC 7.3.2.4]
  tauA (LSG25_08765): taurine ABC transporter substrate-binding protein [K15551]
  LSG25_08775: ABC transporter permease subunit [K15552]
  LSG25_08770: ATP-binding cassette domain-containing protein [K10831; EC 7.6.2.7]
  LSG25_07570: substrate-binding domain-containing protein [K15553]
  LSG25_12760: ABC transporter substrate-binding protein [K15553]
  LSG25_14800: ABC transporter substrate-binding protein [K15553]
  LSG25_15565: ABC transporter substrate-binding protein [K15553]
  LSG25_17205: ABC transporter substrate-binding protein [K15553]
  LSG25_04945: ABC transporter substrate-binding protein [K15553]
  LSG25_07560: ABC transporter permease [K15554]
  LSG25_12705: ABC transporter permease subunit [K15554]
  LSG25_15575: ABC transporter permease [K15554]
  LSG25_04935: ABC transporter permease [K15554]
  LSG25_07565: ABC transporter ATP-binding protein [K15555; EC 7.6.2.14]
  LSG25_12700: ABC transporter ATP-binding protein [K15555; EC 7.6.2.14]
  LSG25_15570: ABC transporter ATP-binding protein [K15555; EC 7.6.2.14]
  LSG25_04940: ABC transporter ATP-binding protein [K15555; EC 7.6.2.14]
  modA (LSG25_07620): molybdate ABC transporter substrate-binding protein [K02020]
  LSG25_03730: substrate-binding domain-containing protein [K02020]
  modB (LSG25_07615): molybdate ABC transporter permease subunit [K02018]
  LSG25_07610: ATP-binding cassette domain-containing protein [K02017; EC 7.3.2.5]
  LSG25_02125: Fe(3+) ABC transporter substrate-binding protein [K02012]
  LSG25_02435: extracellular solute-binding protein [K02012]
  LSG25_02525: extracellular solute-binding protein [K02012]
  LSG25_05670: ABC transporter substrate-binding protein [K02012]
  LSG25_02120: iron ABC transporter permease [K02011]
  LSG25_02425: iron ABC transporter permease [K02011]
  LSG25_02530: iron ABC transporter permease [K02011]
  LSG25_05675: iron ABC transporter permease [K02011]
  LSG25_02115: ABC transporter ATP-binding protein [K02010; EC 7.2.2.7]
  LSG25_02430: ABC transporter ATP-binding protein [K02010; EC 7.2.2.7]
  LSG25_05680: ABC transporter ATP-binding protein [K02010; EC 7.2.2.7]
  LSG25_04070: polyamine ABC transporter substrate-binding protein [K11073]
  LSG25_04055: ABC transporter permease subunit [K11074]
  LSG25_04060: ABC transporter permease subunit [K11075]
  potA (LSG25_04065): polyamine ABC transporter ATP-binding protein [K11076; EC 7.6.2.16]
  LSG25_13020: ABC transporter permease [K11079]
  LSG25_16315: ATP-binding cassette domain-containing protein [K02000; EC 7.6.2.9]
  ugpC (LSG25_15970): sn-glycerol-3-phosphate ABC transporter ATP-binding protein UgpC [K10112; EC 7.5.2.-]
  LSG25_00740: ABC transporter ATP-binding protein [K10112; EC 7.5.2.-]
  LSG25_14655: ABC transporter substrate-binding protein [K07323]
  mlaD (LSG25_14645): outer membrane lipid asymmetry maintenance protein MlaD [K02067]
  mlaE (LSG25_14640): lipid asymmetry maintenance ABC transporter permease subunit MlaE [K02066]
  LSG25_14635: ABC transporter ATP-binding protein [K02065]
  LSG25_06040: ABC transporter substrate-binding protein [K17315]
  ugpB (LSG25_02180): sn-glycerol-3-phosphate ABC transporter substrate-binding protein UgpB [K05813]
  ugpA (LSG25_02175): sn-glycerol-3-phosphate ABC transporter permease UgpA [K05814]
  ugpE (LSG25_02170): sn-glycerol-3-phosphate ABC transporter permease UgpE [K05815]
  LSG25_02165: sn-glycerol-3-phosphate import ATP-binding protein UgpC [K05816; EC 7.6.2.10]
  pstS (LSG25_07480): phosphate ABC transporter substrate-binding protein PstS [K02040]
  pstC (LSG25_07475): phosphate ABC transporter permease subunit PstC [K02037]
  pstA (LSG25_07470): phosphate ABC transporter permease PstA [K02038]
  pstB (LSG25_07465): phosphate ABC transporter ATP-binding protein PstB [K02036; EC 7.3.2.1]
  phnD (LSG25_03710): phosphonate ABC transporter substrate-binding protein [K02044]
  phnE (LSG25_03705): phosphonate ABC transporter, permease protein PhnE [K02042]
  phnC (LSG25_03715): phosphonate ABC transporter ATP-binding protein [K02041; EC 7.3.2.2]
  hisM (LSG25_05960): histidine ABC transporter permease HisM [K10015]
  LSG25_05955: ABC transporter permease subunit [K10016]
  LSG25_05965: ATP-binding cassette domain-containing protein [K10017; EC 7.4.2.1]
  LSG25_05950: transporter substrate-binding domain-containing protein [K10014]
  glnH (LSG25_07970): glutamine ABC transporter substrate-binding protein GlnH [K10036]
  LSG25_07965: ABC transporter permease subunit [K10037]
  glnQ (LSG25_07960): glutamine ABC transporter ATP-binding protein GlnQ [K10038; EC 7.4.2.1]
  LSG25_17485: transporter substrate-binding domain-containing protein [K10001]
  LSG25_03285: amino acid ABC transporter substrate-binding protein [K10001]
  LSG25_05420: glutamate/aspartate ABC transporter substrate-binding protein [K10001]
  LSG25_17475: ABC transporter permease subunit [K10002]
  LSG25_03275: ABC transporter permease subunit [K10002]
  LSG25_05410: ABC transporter permease subunit [K10002]
  LSG25_17480: amino acid ABC transporter permease [K10003]
  LSG25_03280: amino acid ABC transporter permease [K10003]
  LSG25_05415: amino acid ABC transporter permease [K10003]
  LSG25_03270: amino acid ABC transporter ATP-binding protein [K10004; EC 7.4.2.1]
  LSG25_05405: amino acid ABC transporter ATP-binding protein [K10004; EC 7.4.2.1]
  LSG25_12535: amino acid ABC transporter substrate-binding protein [K09969]
  LSG25_12130: amino acid ABC transporter permease [K09970]
  LSG25_12125: amino acid ABC transporter permease [K09971]
  LSG25_12120: amino acid ABC transporter ATP-binding protein [K09972; EC 7.4.2.1]
  LSG25_19130: glutamate ABC transporter substrate-binding protein [K10005]
  LSG25_19135: amino acid ABC transporter permease [K10006]
  LSG25_19140: amino acid ABC transporter permease [K10007]
  LSG25_19125: amino acid ABC transporter ATP-binding protein [K10008; EC 7.4.2.1]
  LSG25_15625: transporter substrate-binding domain-containing protein [K02424]
  LSG25_15620: amino acid ABC transporter permease [K10009]
  LSG25_06375: amino acid ABC transporter substrate-binding protein [K01999]
  LSG25_06410: ABC transporter substrate-binding protein [K01999]
  LSG25_06655: ABC transporter substrate-binding protein [K01999]
  LSG25_06720: ABC transporter substrate-binding protein [K01999]
  LSG25_07260: ABC transporter substrate-binding protein [K01999]
  LSG25_08175: ABC transporter substrate-binding protein [K01999]
  LSG25_08480: ABC transporter substrate-binding protein [K01999]
  LSG25_09530: ABC transporter substrate-binding protein [K01999]
  LSG25_09590: ABC transporter substrate-binding protein [K01999]
  LSG25_09620: ABC transporter substrate-binding protein [K01999]
  LSG25_09995: amino acid ABC transporter substrate-binding protein [K01999]
  LSG25_11695: ABC transporter substrate-binding protein [K01999]
  LSG25_12550: ABC transporter substrate-binding protein [K01999]
  LSG25_13280: ABC transporter substrate-binding protein [K01999]
  LSG25_13305: ABC transporter substrate-binding protein [K01999]
  LSG25_13410: ABC transporter substrate-binding protein [K01999]
  LSG25_13735: ABC transporter substrate-binding protein [K01999]
  LSG25_13775: branched-chain amino acid ABC transporter substrate-binding protein [K01999]
  LSG25_14595: ABC transporter substrate-binding protein [K01999]
  LSG25_15920: ABC transporter substrate-binding protein [K01999]
  LSG25_16520: ABC transporter substrate-binding protein [K01999]
  LSG25_16900: ABC transporter substrate-binding protein [K01999]
  LSG25_18410: ABC transporter substrate-binding protein [K01999]
  LSG25_20010: amino acid ABC transporter substrate-binding protein [K01999]
  LSG25_00435: substrate-binding protein [K01999]
  LSG25_00895: branched-chain amino acid ABC transporter substrate-binding protein [K01999]
  LSG25_01915: ABC transporter substrate-binding protein [K01999]
  LSG25_02155: branched-chain amino acid ABC transporter substrate-binding protein [K01999]
  LSG25_03585: ABC transporter substrate-binding protein [K01999]
  LSG25_05030: ABC transporter substrate-binding protein [K01999]
  LSG25_08185: branched-chain amino acid ABC transporter permease [K01997]
  LSG25_06380: branched-chain amino acid ABC transporter permease [K01997]
  LSG25_06660: branched-chain amino acid ABC transporter permease [K01997]
  LSG25_07255: ABC transporter permease [K01997, K01998]
  LSG25_08475: branched-chain amino acid ABC transporter permease [K01997]
  LSG25_09525: branched-chain amino acid ABC transporter permease [K01997]
  LSG25_09595: branched-chain amino acid ABC transporter permease [K01997]
  LSG25_09615: branched-chain amino acid ABC transporter permease [K01997]
  LSG25_09990: branched-chain amino acid ABC transporter permease [K01997]
  LSG25_11690: branched-chain amino acid ABC transporter permease [K01997]
  LSG25_12560: branched-chain amino acid ABC transporter permease [K01997]
  LSG25_13285: branched-chain amino acid ABC transporter permease [K01997]
  LSG25_13310: branched-chain amino acid ABC transporter permease [K01997]
  LSG25_13405: branched-chain amino acid ABC transporter permease [K01997]
  LSG25_13770: branched-chain amino acid ABC transporter permease [K01997]
  LSG25_15925: branched-chain amino acid ABC transporter permease [K01997]
  LSG25_16515: branched-chain amino acid ABC transporter permease [K01997]
  LSG25_16895: branched-chain amino acid ABC transporter permease [K01997]
  LSG25_18425: branched-chain amino acid ABC transporter permease [K01997]
  LSG25_20005: branched-chain amino acid ABC transporter permease [K01997]
  LSG25_00440: branched-chain amino acid ABC transporter permease [K01997]
  LSG25_00900: branched-chain amino acid ABC transporter permease [K01997]
  LSG25_01930: branched-chain amino acid ABC transporter permease [K01997]
  livH (LSG25_02195): high-affinity branched-chain amino acid ABC transporter permease LivH [K01997]
  LSG25_06385: branched-chain amino acid ABC transporter permease [K01998]
  LSG25_06665: branched-chain amino acid ABC transporter permease [K01998]
  LSG25_08180: branched-chain amino acid ABC transporter permease [K01998]
  LSG25_08470: branched-chain amino acid ABC transporter permease [K01998]
  LSG25_09520: branched-chain amino acid ABC transporter permease [K01998]
  LSG25_09600: branched-chain amino acid ABC transporter permease [K01998]
  LSG25_09610: branched-chain amino acid ABC transporter ATP-binding protein/permease [K01995, K01998]
  LSG25_09985: branched-chain amino acid ABC transporter permease [K01998]
  LSG25_11685: branched-chain amino acid ABC transporter ATP-binding protein/permease [K01995, K01998]
  LSG25_12555: branched-chain amino acid ABC transporter permease [K01998]
  LSG25_13290: branched-chain amino acid ABC transporter permease [K01998]
  LSG25_13315: branched-chain amino acid ABC transporter permease [K01998]
  LSG25_13400: ATP-binding cassette domain-containing protein [K01995, K01996, K01998]
  LSG25_13765: branched-chain amino acid ABC transporter permease [K01998]
  LSG25_15930: branched-chain amino acid ABC transporter permease [K01998]
  LSG25_16510: branched-chain amino acid ABC transporter permease [K01998]
  LSG25_16890: branched-chain amino acid ABC transporter permease [K01998]
  LSG25_18420: branched-chain amino acid ABC transporter ATP-binding protein/permease [K01995, K01998]
  LSG25_20000: branched-chain amino acid ABC transporter permease [K01998]
  LSG25_00445: branched-chain amino acid ABC transporter ATP-binding protein/permease [K01995, K01998]
  LSG25_00905: ABC transporter ATP-binding protein [K01998]
  LSG25_01935: branched-chain amino acid ABC transporter permease [K01998]
  LSG25_02200: high-affinity branched-chain amino acid ABC transporter permease LivM [K01998]
  LSG25_06390: ABC transporter ATP-binding protein [K01995]
  LSG25_06645: ABC transporter ATP-binding protein [K01995]
  LSG25_07250: ABC transporter ATP-binding protein [K01995]
  LSG25_08195: ABC transporter ATP-binding protein [K01995]
  LSG25_08465: ABC transporter ATP-binding protein [K01995]
  LSG25_09515: ABC transporter ATP-binding protein [K01995]
  LSG25_09580: ABC transporter ATP-binding protein [K01995]
  LSG25_12565: ABC transporter ATP-binding protein [K01995]
  LSG25_13295: ABC transporter ATP-binding protein [K01995]
  LSG25_13320: ABC transporter ATP-binding protein [K01995]
  LSG25_13760: ABC transporter ATP-binding protein [K01995]
  LSG25_15935: ABC transporter ATP-binding protein [K01995]
  LSG25_16505: ABC transporter ATP-binding protein [K01995]
  LSG25_16885: ABC transporter ATP-binding protein [K01995]
  LSG25_19995: ABC transporter ATP-binding protein [K01995]
  LSG25_00910: ABC transporter ATP-binding protein [K01995]
  LSG25_01940: ABC transporter ATP-binding protein [K01995]
  livG (LSG25_02205): high-affinity branched-chain amino acid ABC transporter ATP-binding protein LivG [K01995]
  LSG25_08190: ABC transporter ATP-binding protein [K01996]
  LSG25_06395: ABC transporter ATP-binding protein [K01996]
  LSG25_06650: ABC transporter ATP-binding protein [K01996]
  LSG25_07245: ABC transporter ATP-binding protein [K01996]
  LSG25_08460: ABC transporter ATP-binding protein [K01996]
  LSG25_09510: ABC transporter ATP-binding protein [K01996]
  LSG25_09585: ABC transporter ATP-binding protein [K01996]
  LSG25_09605: ABC transporter ATP-binding protein [K01996]
  LSG25_09975: ABC transporter ATP-binding protein [K01996]
  LSG25_11680: ABC transporter ATP-binding protein [K01996]
  LSG25_12545: ABC transporter ATP-binding protein [K01996]
  LSG25_13300: ABC transporter ATP-binding protein [K01996]
  LSG25_13325: ABC transporter ATP-binding protein [K01996]
  LSG25_13755: ABC transporter ATP-binding protein [K01996]
  LSG25_15940: ABC transporter ATP-binding protein [K01996]
  LSG25_16500: ABC transporter ATP-binding protein [K01996]
  LSG25_16880: ABC transporter ATP-binding protein [K01996]
  LSG25_18415: ABC transporter ATP-binding protein [K01996]
  LSG25_19990: ABC transporter ATP-binding protein [K01996]
  LSG25_00450: ABC transporter ATP-binding protein [K01996]
  LSG25_00915: ABC transporter ATP-binding protein [K01996]
  LSG25_01945: ABC transporter ATP-binding protein [K01996]
  LSG25_02210: ABC transporter ATP-binding protein [K01996]
  LSG25_07975: MetQ/NlpA family ABC transporter substrate-binding protein [K02073]
  LSG25_07980: ABC transporter permease [K02072]
  LSG25_07985: ATP-binding cassette domain-containing protein [K02071]
  urtA (LSG25_13190): urea ABC transporter substrate-binding protein [K11959]
  urtB (LSG25_13185): urea ABC transporter permease subunit UrtB [K11960]
  urtC (LSG25_13180): urea ABC transporter permease subunit UrtC [K11961]
  urtD (LSG25_13175): urea ABC transporter ATP-binding protein UrtD [K11962]
  urtE (LSG25_13170): urea ABC transporter ATP-binding subunit UrtE [K11963]
  gsiB (LSG25_17960): glutathione ABC transporter substrate-binding protein GsiB [K13889]
  gsiC (LSG25_17965): glutathione ABC transporter permease GsiC [K13890]
  gsiD (LSG25_17970): glutathione ABC transporter permease GsiD [K13891]
  LSG25_17955: dipeptide ABC transporter ATP-binding protein [K13892]
  LSG25_05765: dipeptide ABC transporter ATP-binding protein [K13892]
  LSG25_01340: lipoprotein-releasing ABC transporter permease subunit [K09808]
  LSG25_01345: ABC transporter ATP-binding protein [K09810; EC 7.6.2.-]
  lptF (LSG25_06420): LPS export ABC transporter permease LptF [K07091]
  lptG (LSG25_11975): LPS export ABC transporter permease LptG [K11720]
  lptB (LSG25_12340): LPS export ABC transporter ATP-binding protein [K06861; EC 7.5.2.5]
  LSG25_12140: ABC transporter permease [K09811]
  LSG25_12135: ATP-binding cassette domain-containing protein [K09812]
  msbA (LSG25_08265): lipid A export permease/ATP-binding protein MsbA [K11085; EC 7.5.2.6]
  LSG25_01680: ABC transporter ATP-binding protein/permease [K24821]
  cydC (LSG25_12290): thiol reductant ABC exporter subunit CydC [K16012]
  cydD (LSG25_12295): thiol reductant ABC exporter subunit CydD [K16013]
  LSG25_05570: ABC transporter ATP-binding protein/permease [K02471]

[Compounds on the reference map, across all species]
Orthophosphate; L-Glutamate; D-Glucose; Heme; Manganese; Glycine; Zinc cation; L-Alanine; L-Lysine; L-Aspartate; Glutathione; Sulfate; L-Arginine; L-Glutamine; L-Serine; Copper; L-Ornithine; L-Phenylalanine; Urea; Nitrite; Sucrose; sn-Glycerol 3-phosphate; D-Fructose; Oligopeptide; Dipeptide; Choline; Glycerol; Biotin; D-Ribose; L-Leucine; Putrescine; L-Histidine; myo-Inositol; N-Acetyl-D-glucosamine; L-Proline; L-Amino acid; D-Mannose; Cobalt ion; D-Xylose; L-Valine; Cellobiose; L-Threonine; Maltose; Adenosine; Lactose; Nitrate; Taurine; Riboflavin; L-Arabinose; HCO3-; Nickel; Inosine; Uridine; Spermidine; Thiosulfate; Deoxyguanosine; D-Galacturonate; Lipopolysaccharide; Thiamine; Xylitol; Guanosine; Mannitol; L-Isoleucine; 5-Aminolevulinate; Pectate; Cytidine; Carnitine; L-Cystine; Raffinose; Erythritol; Deoxyuridine; Deoxyadenosine; Betaine; D-Sorbitol; D-Methionine; Phospholipid; Deoxycytidine; Choline sulfate; Cyclomaltodextrin; alpha,alpha-Trehalose; Orthophosphoric monoester; Hydroxyproline; Inositol 1-phosphate; 4-Trimethylammoniobutanoate; 4-Amino-5-hydroxymethyl-2-methylpyrimidine; Sodium cation; Cyanate; D-Allose; Phthalate; Xylobiose; Bacitracin; Chitobiose; Nopaline; D-Rhamnose; Xanthosine; Lipoprotein; Maltotriose; Maltodextrin; Oleandomycin; Isomaltotriose; Digalacturonate; 2-Aminoethylphosphonate; Galactose oligosaccharide; Methyl beta-D-galactoside; (E)-4-(Trimethylammonio)but-2-enoate; Octopine; Ciprofloxacin; Melibiose; Deoxyinosine; Vitamin B12; Fe(III)hydroxamate; Fe(III)dicitrate; Fe-enterobactin; Molybdate; Norfloxacin; Capsular polysaccharide; Lipo-oligosaccharide; Teichoic acid; Hemine; Sparfloxacin; Moxifloxacin; Polymyxin B; Colistin sulfate; Fe2+; Fe3+; Alkanesulfonate; Coelichelin; AI-2; Mannopine; Nickel(2+); N-Formyl-4-amino-5-aminomethyl-2-methylpyrimidine; alpha-1,5-L-Arabinobiose; alpha-1,5-L-Arabinotriose; alpha-1,5-L-Arabinotetraose; Aldotetraouronic acid; Tungstate; D-Galactofuranose; S-Methyl-L-cysteine; Maltotetraose
